Biosynthesis of unsaturated fatty acids - Amycolatopsis methanolica
KEGG pathway amq01040
Organism: Amycolatopsis methanolica (Prokaryotes > Bacteria > Actinomycetota > Amycolatopsis)
The steps and any description are KEGG's general ones. This genome's genes are matched to them by orthology.
Class: Metabolism > Lipid metabolism

Reactions
(6Z,9Z,12Z,15Z,18Z,21Z)-Tetracosahexaenoyl-CoA => (2E,6Z,9Z,12Z,15Z,18Z,21Z)-Tetracosaheptaenoyl-CoA. (6Z,9Z,12Z,15Z,18Z,21Z)-Tetracosahexaenoyl-CoA + Oxygen <=> (2E,6Z,9Z,12Z,15Z,18Z,21Z)-Tetracosaheptaenoyl-CoA + Hydrogen peroxide (R07934, EC 1.3.3.6). Catalysed by acyl-CoA oxidase: AMETH_5874.
(6Z,9Z,12Z,15Z,18Z)-Tetracosapentaenoyl-CoA => (2E,6Z,9Z,12Z,15Z,18Z)-Tetracosahexaenoyl-CoA. (6Z,9Z,12Z,15Z,18Z)-Tetracosapentaenoyl-CoA + Oxygen <=> (2E,6Z,9Z,12Z,15Z,18Z)-Tetracosahexaenoyl-CoA + Hydrogen peroxide (R07950, EC 1.3.3.6). Catalysed by acyl-CoA oxidase: AMETH_5874.
Palmitoyl-CoA => Hexadecanoic acid. Palmitoyl-CoA + H2O <=> CoA + Hexadecanoic acid (R01274, EC 3.1.2.20). Catalysed by acyl-CoA thioesterase II: tesB (AMETH_4891), tesB (AMETH_5213).
Octadecanoyl-[acyl-carrier protein] => Oleoyl-[acyl-carrier protein]. Octadecanoyl-[acyl-carrier protein] + 2 Reduced ferredoxin + Oxygen + 2 H+ <=> Oleoyl-[acyl-carrier protein] + 2 Oxidized ferredoxin + 2 H2O (R03370, EC 1.14.19.2). Catalysed by acyl-[acyl-carrier protein] desaturase: AMETH_3909.
Stearoyl-CoA => Oleoyl-CoA. Stearoyl-CoA + 2 Ferrocytochrome b5 + Oxygen + 2 H+ <=> Oleoyl-CoA + 2 Ferricytochrome b5 + 2 H2O (R02222, EC 1.14.19.1). Catalysed by stearoyl-CoA desaturase (Delta-9 desaturase): desC (AMETH_4267), desC (AMETH_4072), desC (AMETH_5967).
Links Stearoyl-CoA and Oleoyl-CoA. Stearoyl-CoA + NADPH + H+ + Oxygen <=> Oleoyl-CoA + NADP+ + 2 H2O (R12048, EC 1.14.19.-). Catalysed by NADPH-dependent stearoyl-CoA 9-desaturase: AMETH_6148; stearoyl-CoA 9-desaturase NADPH oxidoreductase: AMETH_6149.
Palmitoyl-CoA => Palmitoleoyl-CoA. Palmitoyl-CoA + 2 Ferrocytochrome b5 + Oxygen + 2 H+ <=> Palmitoleoyl-CoA + 2 Ferricytochrome b5 + 2 H2O (R12173, EC 1.14.19.1). Catalysed by stearoyl-CoA desaturase (Delta-9 desaturase): desC.
